Pathway: Pathways in cancer - Sus scrofa (pig) (part 1 of 2)
KEGG pathway ssc05200
Organism: Sus scrofa (pig) (Eukaryotes > Animals > Mammals > Artiodactyla)
The steps and any description are KEGG's general ones. This genome's genes are matched to them by orthology.
Class: Human Diseases > Cancer: overview

Interactions and regulation (reference wiring, genes placed by orthology):
Testosterone activates AR.
Dihydrotestosterone activates AR.
The complex of AR + HSP90AA1/HSP90AB1/HSP90B1 activates AR.
Progesterone/Flutamide/Estradiol-17beta activates AR.
Cholesterol binds SHH.
SHH inhibits PTCH1.
PTCH1 inhibits SMO.
SMO activates SUFU.
SUFU has lost its interaction with GLI1/GLI2/GLI3.
GLI1/GLI2/GLI3 induces expression of BMP2/BMP4, GLI1, WNT1 group (WNT1, WNT2, WNT2B, WNT3A, WNT3, WNT4, WNT5B, WNT5A, WNT6, WNT7A, WNT7B, WNT8B, WNT8A, WNT9A, WNT9B, WNT10B, WNT10A, WNT11, WNT16), HHIP and PTCH1/PTCH2.
JAG1/JAG2 activates NOTCH1 group (NOTCH1, NOTCH2, NOTCH3, NOTCH4).
NOTCH1 group induces expression of ERBB2, HES1/HES5, HEY2/HEY1/HEYL and FLT4.
DLL4/DLL3/DLL1 activates NOTCH1 group.
Fumarate inhibits EGLN3/EGLN1/EGLN2.
EGLN3/EGLN1/EGLN2 has lost its interaction with HIF1A/EPAS1.
HIF1A/EPAS1 induces expression of SLC2A1, VEGFA group (VEGFA, VEGFB, PGF, VEGFD), TGFB1/TGFB2/TGFB3 and TGFA.
HIF1A/EPAS1 binds ARNT/ARNT2 and EP300/CREBBP.
The complex of ELOB + ELOC + VHL + CUL2 + RBX1 has lost its interaction with HIF1A/EPAS1.
Acrolein inhibits KEAP1.
KEAP1 inhibits NFE2L2.
NFE2L2 induces expression of HMOX1, NQO1, GSTO1 group (GSTO1, MGST1, GSTA1, GSTA4, MGST3, GSTO2, GSTM3, MGST2, GSTT4, 100153094 [GST], 780435 [GST], 100510917 [GST], 106510200 [GST], 110260350 [GST], 110260348 [GST], 100526118 [GST], 100739163 [GSTP], 100739508 [GSTP]) and TXNRD1/TXNRD3/TXNRD2.
4-Hydroxynonenal inhibits KEAP1.
Superoxide inhibits KEAP1.
Hydrogen peroxide inhibits KEAP1.
Hydroperoxyl radical inhibits KEAP1.
Hydroxyl radical inhibits KEAP1.
FASLG activates FAS.
FAS activates FADD.
FADD activates CASP8.
CASP8 activates BID.
BID acts indirectly on CYCS group (CYCS, 100522842 [CYC], 100519295 [CYC], 100621347 [CYC]).
CYCS group activates CASP9.
CYCS group binds APAF1.
CASP9 activates CASP3/CASP7.
TGFB1/TGFB2/TGFB3 activates the complex of TGFBR1 + TGFBR2.
The complex of TGFBR1 + TGFBR2 has lost its interaction with SMAD2/SMAD3.
SMAD2/SMAD3 binds SMAD4.
CASP3 activates DCC.
DCC has lost its interaction with the complex of CASP9 + APPL1.
The complex of CASP9 + APPL1 has lost its interaction with CASP3.
KIF7 binds SUFU.
Nitric oxide inhibits KEAP1.
BCL2L1 inhibits BAX and BAK1.
BAK1 activates CYCS group.
BAX activates CYCS group.
PMAIP1 inhibits BCL2.
BCL2 inhibits BAX.
BAD inhibits BCL2.
BBC3 inhibits BCL2.
BCL2L11 inhibits BCL2.
MECOM activates the complex of CTBP2/CTBP1 + HDAC2/HDAC1.
WNT1 group activates the complex of FZD7 group (FZD7, FZD1, FZD2, FZD3, FZD4, FZD5, FZD8, FZD6, FZD10, FZD9) + LRP6/LRP5.
The complex of FZD7 group + LRP6/LRP5 activates DVL1/DVL3/DVL2.
DVL1/DVL3/DVL2 inhibits GSK3B.
GSK3B has lost its interaction with CTNNB1.
CTNNB1 activates TCF7 group (TCF7, TCF7L1, TCF7L2, LEF1).
TCF7 group induces expression of BIRC5, MYC and CCND1.
F2 activates F2R group (F2R, F2RL3, LPAR1, LPAR2, LPAR3, LPAR4, LPAR5, LPAR6, AGTR1) and CXCR4.
AGT activates F2R group and CXCR4.
FRAT1/FRAT2 binds DVL1/DVL3/DVL2.
RUNX1/MECOM activates the complex of CTBP2/CTBP1 + HDAC2/HDAC1.
Prostaglandin E2 activates PTGER1 group (PTGER1, PTGER2, PTGER3, PTGER4).
CXCL12 activates CXCR4.
1-Acyl-sn-glycerol 3-phosphate activates F2R group and CXCR4.
MDM2 inhibits TP53.
TP53 has lost its interaction with CDKN1A, GADD45G/GADD45A/GADD45B, BAK1, POLK, BAX and DDB2.
CDKN1A inhibits the complex of CCND1/CCND2/CCND3 + CDK4.
The complex of CCND1/CCND2/CCND3 + CDK4 phosphorylates RB1.
RB1 dissociates from E2F1/E2F2/E2F3.
COL4A2 group (COL4A2, COL4A1, COL4A6, COL4A4, COL4A3, COL4A5, LAMA2, LAMA1, LAMA3, LAMA5, LAMA4, LAMB1, LAMB2, LAMB3, LAMB4, LAMC1, LAMC2, LAMC3, FN1) activates the complex of ITGB1 + ITGA2 group (ITGA2, ITGA2B, ITGA3, ITGA6, ITGAV).
The complex of ITGB1 + ITGA2 group activates PTK2.
PTK2 activates PIK3CD group (PIK3CD, PIK3CA, PIK3CB, PIK3R3, PIK3R2, PIK3R1).
PIK3CD group activates Phosphatidylinositol-3,4,5-trisphosphate.
Phosphatidylinositol-3,4,5-trisphosphate activates AKT1/AKT3/AKT2.
AKT1/AKT3/AKT2 inhibits GSK3B, CASP9, BAD, FOXO1, CDKN1B and CDKN1A by phosphorylation.
AKT1/AKT3/AKT2 activates CHUK/IKBKB/IKBKG, MTOR and MDM2 by phosphorylation.
CHUK/IKBKB/IKBKG phosphorylates NFKBIA.
NFKBIA dissociates from NFKB1/NFKB2/RELA.
NFKB1/NFKB2/RELA induces expression of PTGS2, NOS2, BCL2, BIRC2 group (BIRC2, BIRC3, XIAP, BIRC7), BCL2L1, TRAF1 group (TRAF1, TRAF2, TRAF3, TRAF4, TRAF5, TRAF6) and CCND1.
MTOR activates RPS6KB1/RPS6KB2 by phosphorylation.
BAD inhibits BCL2L1.
F2 activates BDKRB1 group (BDKRB1, BDKRB2, EDNRA, EDNRB).
BDKRB1 group activates GNAQ/GNA11.
GNAQ/GNA11 activates PLCB1 group (PLCB1, PLCB2, PLCB4, PLCB3).
PLCB1 group activates D-myo-Inositol 1,4,5-trisphosphate, Diacylglycerol and Calcium cation.
Calcium cation activates RASGRP1 group (RASGRP1, RASGRP2, RASGRP3, RASGRP4).
RASGRP1 group activates KRAS/HRAS/NRAS.
KRAS/HRAS/NRAS activates ARAF/BRAF/RAF1, PIK3CD group, RASSF1 and RALGDS.
ARAF/BRAF/RAF1 activates MAP2K1/MAP2K2 by phosphorylation.
MAP2K1/MAP2K2 activates MAPK1/MAPK3 by phosphorylation.
MAPK1/MAPK3 activates JUN, FOS, MYC, ETS1 and RPS6KA5 by phosphorylation.
MYC induces expression of VEGFA group, CXCL8, MMP1/MMP2/MMP9, CCND1 and CDK4.
FOS induces expression of VEGFA group, CXCL8, MMP1/MMP2/MMP9, CCND1 and CDK4.
JUN induces expression of VEGFA group, CXCL8, MMP1/MMP2/MMP9, CCND1 and CDK4.
RPS6KA5 induces expression of MYC.
ETS1 induces expression of VEGFA group, MMP1/MMP2/MMP9, CXCL8, CCND1 and CDK4.
RASSF1 has lost its interaction with STK4 and CCND1.
RALGDS activates RALA/RALB and RAC1 group (RAC1, RAC2, RAC3, RHOA).
RAC1 group acts indirectly on MAPK8/MAPK10/MAPK9.
RALA/RALB activates RALBP1 and PLD1/PLD2.
PLD1/PLD2 activates Phosphatidate.
RALBP1 inhibits CDC42 group (CDC42, RAC1, RAC2, RAC3).
Diacylglycerol activates PRKCA/PRKCB/PRKCG and RASGRP1 group.
KNG1 activates BDKRB1 group.
EDN1 activates BDKRB1 group.
BCR/ABL1 activates STAT5A/STAT5B and GRB2.
BCR/ABL1 activates the complex of CRK/CRKL + CBL by phosphorylation.
The complex of CRK/CRKL + CBL activates PIK3CD group.
STAT5A/STAT5B induces expression of BCL2L1 and PIM1/PIM2.
GRB2 activates SOS2/SOS1.
SOS2/SOS1 activates KRAS/HRAS/NRAS.
PTEN has lost its interaction with Phosphatidylinositol-3,4,5-trisphosphate.
NKX3-1 has lost its interaction with AKT1/AKT3/AKT2.
TERT activates DNA.
The complex of MYC + MAX inhibits ZBTB17.
The complex of MYC + MAX induces expression of CKS1B/CKS2.
ZBTB17 induces expression of CDKN2B.
CDKN2B inhibits the complex of CCND1/CCND2/CCND3 + CDK4.
CKS1B/CKS2 activates the complex of SKP2 + SKP1 group (SKP1, CUL1, RBX1, 100520183 [SKP1]).
The complex of SKP2 + SKP1 group inhibits CDKN1B.
CDKN1B inhibits the complex of CDK2 + CCNE2/CCNE1.
The complex of CDK2 + CCNE2/CCNE1 phosphorylates RB1.
AGT activates BDKRB1 group.
IL2 group (IL2, IL4, IL5, IL6, IL7, IL12A, IL12B, IL13, IL15, IL23A, EPO, IFNA1, IFNG, IFN-ALPHA-8, 100153661 [IFNA], IFN-ALPHA-9, IFN-ALPHA-13, IFN-ALPHA-15, IFN-ALPHAOMEGA, IFN-ALPHA-5, IFN-ALPHA-16, 100153325 [IFNA], 100737904 [IFNA], IFN-ALPHA-17, IFN-ALPHA-10, 100156936 [IFNA], IFN-ALPHA-1) activates IL2RA group (IL2RA, IL2RB, IL2RG, IL4R, CSF2RB, IL5RA, IL6R, IL6ST, IL7R, IL12RB1, IL12RB2, IL13RA1, IL15RA, IL23R, EPOR, IFNAR1, IFNAR2, IFNGR1, IFNGR2).
IL2RA group activates JAK1/JAK2/JAK3.
JAK1/JAK2/JAK3 activates STAT3, STAT1, STAT5A/STAT5B and STAT2/STAT4/STAT6 by phosphorylation.
STAT3 induces expression of VEGFA group.
STAT1 induces expression of VEGFA group.
TGFA activates EGFR.
EGFR activates PIK3CD group, JAK1/JAK2/JAK3 and PLCG1/PLCG2.
PLCG1/PLCG2 activates Diacylglycerol and Calcium cation.
PRKCA/PRKCB/PRKCG activates ARAF/BRAF/RAF1 and ELK1.
PRKCA/PRKCB/PRKCG acts indirectly on KRAS/HRAS/NRAS.
Calcium cation activates PRKCA/PRKCB/PRKCG and CALM1 group (CALM1, CALM3, CALM2, CALML5, CALML6, CALML4).
CALM1 group activates CAMK2D group (CAMK2D, CAMK2G, CAMK2A, CAMK2B).
CAMK2D group indirectly activates KRAS/HRAS/NRAS.
PDGFA activates PDGFRA/PDGFRB.
PDGFRA/PDGFRB activates PLCG1/PLCG2, GRB2 and PIK3CD group.
IGF1/IGF2 activates IGF1R.
IGF1R activates PLCG1/PLCG2, GRB2 and PIK3CD group.
KITLG activates KIT.
KIT activates PIK3CD group and GRB2.
EGF activates EGFR.
ERBB2 activates PIK3CD group and JAK1/JAK2/JAK3.
FLT3 activates PIK3CD group and GRB2.
EML4/ALK activates JAK1/JAK2/JAK3 and PIK3CD group.
EML4/ALK indirectly activates KRAS/HRAS/NRAS.
RASSF5 binds RASSF1.
HGF activates MET.
MET activates GRB2.
FGF1 group (FGF1, FGF2, FGF9, FGF17, FGF6, FGF16, FGF8, FGF5, FGF20, FGF4, FGF3, FGF18, FGF10, FGF7, FGF22, FGF19, FGF21, FGF23) activates FGFR1 group (FGFR1, FGFR2, FGFR3, FGFR4).
FGFR1 group activates GRB2.
NTRK1 group (NTRK1, TPM3, TPR, TFG) acts indirectly on KRAS/HRAS/NRAS.
RET/CCDC6/NCOA4 acts indirectly on KRAS/HRAS/NRAS.
RASSF1 has lost its interaction with KRAS/HRAS/NRAS.
DAPK2/DAPK1/DAPK3 has lost its interaction with MAPK1/MAPK3.
PPARG binds RXRA/RXRB/RXRG.
Estradiol-17beta binds the complex of NCOA1/NCOA3 + FOS/JUN/SP1 + ESR1/ESR2.
The complex of NCOA1/NCOA3 + FOS/JUN/SP1 + ESR1/ESR2 induces expression of CCND1, MYC and PPARD.
ZBTB16/RARA induces expression of JUP and CCNA2/CCNA1.
JUP induces expression of PPARD, MYC and CCND1.
JUP binds TCF7 group.
PML/RARA inhibits SPI1.
PML/RARA induces expression of JUP and CCNA2/CCNA1.
SPI1 has lost its interaction with CSF3R, CSF2RA and CSF1R.
RUNX1/RUNX1T1 inhibits SPI1 and CEBPA.
RUNX1/RUNX1T1 induces expression of JUP.
RUNX1/RUNX1T1 has lost its interaction with CSF1R.
CEBPA has lost its interaction with CSF3R, IL6, E2F1/E2F2/E2F3 and MYC.
RUNX1 has lost its interaction with CSF1R.
EML4/ALK activates PLCG1/PLCG2.
Retinoate/9-cis-Retinoic acid has lost its interaction with the complex of RARB + RXRA/RXRB/RXRG.
Estradiol-17beta binds ESR1/ESR2.

Genes:
DCC (100152102): netrin receptor DCC isoform X4 [K06765]
CASP3 (397244): caspase-3 [K02187; EC 3.4.22.56]
CASP9 (100518913): caspase-9 isoform X1 [K04399; EC 3.4.22.62]
APPL1 (100188978): DCC-interacting protein 13-alpha [K08733]
CDH1 (100048953): cadherin-1 precursor [K05689]
CTNNB1 (397657): catenin beta-1 [K02105]
CTNNA3 (100153974): catenin alpha-3 isoform X7 [K05691]
CTNNA2 (100525337): catenin alpha-2 isoform X1 [K05691]
CTNNA1 (100523778): catenin alpha-1 [K05691]
AXIN1 (100523725): axin-1 isoform X1 [K02157]
AXIN2 (100739604): axin-2 isoform X1 [K04385]
APC (100517932): adenomatous polyposis coli protein [K02085]
APC2 (100579172): adenomatous polyposis coli protein 2 [K02085]
GSK3B (100126852): glycogen synthase kinase-3 beta [K03083; EC 2.7.11.26]
TCF7 (100512951): transcription factor 7 isoform X1 [K02620]
TCF7L1 (100523899): LOW QUALITY PROTEIN: transcription factor 7-like 1 [K04490]
TCF7L2 (100153922): transcription factor 7-like 2 isoform X26 [K04491]
LEF1 (100170126): lymphoid enhancer-binding factor 1 [K04492]
BIRC5 (397266): baculoviral IAP repeat-containing protein 5 [K08731]
MYC (448810): myc proto-oncogene protein [K04377]
CCND1 (100738589): G1/S-specific cyclin-D1 [K04503]
WNT1 (100525462): proto-oncogene Wnt-1 [K03209]
WNT2 (100516839): protein Wnt-2 [K00182]
WNT2B (100520560): protein Wnt-2b isoform X1 [K00182]
WNT3A (100514950): protein Wnt-3a isoform X1 [K00312]
WNT3 (100519512): proto-oncogene Wnt-3 isoform X1 [K00312]
WNT4 (100327037): protein Wnt-4 [K00408]
WNT5B (100516268): LOW QUALITY PROTEIN: protein Wnt-5b [K00444]
WNT5A (100627056): protein Wnt-5a isoform X1 [K00444]
WNT6 (100622044): protein Wnt-6 [K00445]
WNT7A (100153445): protein Wnt-7a [K00572]
WNT7B (100626947): protein Wnt-7b isoform X1 [K00572]
WNT8B (100513655): protein Wnt-8b isoform X1 [K00714]
WNT8A (100739710): protein Wnt-8a [K00714]
WNT9A (100512949): protein Wnt-9a [K01064]
WNT9B (100738655): protein Wnt-9b [K01064]
WNT10B (100126276): protein Wnt-10b precursor [K01357]
WNT10A (100623646): LOW QUALITY PROTEIN: protein Wnt-10a [K01357]
WNT11 (100521912): protein Wnt-11 [K01384]
WNT16 (100511484): protein Wnt-16 [K01558]
FZD7 (100513691): frizzled-7 [K02432]
FZD1 (110262227): frizzled-1 [K02432]
FZD2 (100337669): frizzled-2 precursor [K02235]
FZD3 (100153078): frizzled-3 isoform X1 [K02329]
FZD4 (100520319): LOW QUALITY PROTEIN: frizzled-4 [K02354]
FZD5 (100519058): frizzled-5 [K02375]
FZD8 (110255708): LOW QUALITY PROTEIN: frizzled-8 [K02375]
FZD6 (100157360): frizzled-6 precursor [K02376]
FZD10 (100511782): frizzled-10 [K02842]
FZD9 (100625784): frizzled-9 [K02842]
LRP6 (100515777): LOW QUALITY PROTEIN: low-density lipoprotein receptor-related protein 6 [K03068]
LRP5 (100524299): low-density lipoprotein receptor-related protein 5 isoform X1 [K03068]
DVL1 (100525170): segment polarity protein dishevelled homolog DVL-1 isoform X2 [K02353]
DVL3 (100621038): segment polarity protein dishevelled homolog DVL-3 isoform X1 [K02353]
DVL2 (100625452): LOW QUALITY PROTEIN: segment polarity protein dishevelled homolog DVL-2 [K02353]
FRAT1 (110256598): proto-oncogene FRAT1 [K03069]
FRAT2 (110256599): GSK-3-binding protein FRAT2 [K03096]
F2 (100144442): prothrombin precursor [K01313; EC 3.4.21.5]
AGT (100157073): angiotensinogen [K09821]
F2R (100521609): proteinase-activated receptor 1 precursor [K03914]
F2RL3 (100514949): proteinase-activated receptor 4 [K04236]
LPAR1 (100512581): lysophosphatidic acid receptor 1 [K04289]
LPAR2 (100038015): lysophosphatidic acid receptor 2 [K04291]
LPAR3 (100113360): lysophosphatidic acid receptor 3 [K04294]
LPAR4 (100038017): lysophosphatidic acid receptor 4 isoform X1 [K04275]
LPAR5 (102161415): lysophosphatidic acid receptor 5 [K08390]
LPAR6 (100738399): lysophosphatidic acid receptor 6 [K04273]
AGTR1 (100519976): type-1 angiotensin II receptor [K04166]
GNA12 (100525156): guanine nucleotide-binding protein subunit alpha-12 isoform X1 [K04346]
GNA13 (100522824): guanine nucleotide-binding protein subunit alpha-13 [K04639]
ARHGEF12 (100523324): rho guanine nucleotide exchange factor 12 isoform X5 [K07532]
ARHGEF11 (100157291): rho guanine nucleotide exchange factor 11 isoform X1 [K12331]
ARHGEF1 (100518073): rho guanine nucleotide exchange factor 1 isoform X11 [K12330]
PLEKHG5 (100516377): pleckstrin homology domain-containing family G member 5 isoform X1 [K19464]
RHOA (396849): transforming protein RhoA [K04513]
ROCK1 (397447): rho-associated protein kinase 1 [K04514; EC 2.7.11.39]
ROCK2 (397445): rho-associated protein kinase 2 isoform X1 [K17388; EC 2.7.11.39]
CXCL12 (494460): stromal cell-derived factor 1 precursor [K10031]
CXCR4 (396659): C-X-C chemokine receptor type 4 [K04189]
GNAI3 (100144421): guanine nucleotide-binding protein G(k) subunit alpha [K04630]
GNAI1 (100144419): guanine nucleotide-binding protein G(i) subunit alpha-1 [K04630]
GNAI2 (397523): guanine nucleotide-binding protein G(i) subunit alpha-2 [K04630]
PTGER1 (100515879): prostaglandin E2 receptor EP1 subtype isoform X1 [K04258]
PTGER2 (100127164): prostaglandin E2 receptor EP2 subtype [K04259]
PTGER3 (396811): prostaglandin E2 receptor EP3 subtype [K04260]
PTGER4 (100625072): prostaglandin E2 receptor EP4 subtype [K04261]
GNAS (100049657): SCG6 (secretogranin VI) isoform SCG6 [K04632]
ADCY1 (100624934): adenylate cyclase type 1 [K08041; EC 4.6.1.1]
ADCY2 (100517503): LOW QUALITY PROTEIN: adenylate cyclase type 2 [K08042; EC 4.6.1.1]
ADCY3 (100514402): adenylate cyclase type 3 [K08043; EC 4.6.1.1]
ADCY4 (100152067): adenylate cyclase type 4 [K08044; EC 4.6.1.1]
ADCY5 (100155970): adenylate cyclase type 5 isoform X1 [K08045; EC 4.6.1.1]
ADCY6 (100522613): LOW QUALITY PROTEIN: adenylate cyclase type 6 [K08046; EC 4.6.1.1]
ADCY7 (100620994): adenylate cyclase type 7 isoform X1 [K08047; EC 4.6.1.1]
ADCY8 (100622999): adenylate cyclase type 8 isoform X1 [K08043, K08048; EC 4.6.1.1, 4.6.1.1]
ADCY9 (100625423): adenylate cyclase type 9 isoform X1 [K08049; EC 4.6.1.1]
PRKACA (397652): cAMP-dependent protein kinase catalytic subunit alpha isoform X1 [K04345; EC 2.7.11.11]
PRKACB (100623628): cAMP-dependent protein kinase catalytic subunit beta isoform X1 [K04345; EC 2.7.11.11]
GNB1 (110261346): guanine nucleotide-binding protein G(I)/G(S)/G(T) subunit beta-1 [K04536]
GNB2 (100516546): guanine nucleotide-binding protein G(I)/G(S)/G(T) subunit beta-2 [K04537]
GNB3 (100154522): guanine nucleotide-binding protein G(I)/G(S)/G(T) subunit beta-3 [K07825]
GNB4 (100524280): guanine nucleotide-binding protein subunit beta-4 [K04538]
GNB5 (100157949): guanine nucleotide-binding protein subunit beta-5 [K04539]
GNG2 (102165618): guanine nucleotide-binding protein G(I)/G(S)/G(O) subunit gamma-2 [K07826]
GNG3 (100620948): guanine nucleotide-binding protein G(I)/G(S)/G(O) subunit gamma-3 isoform X1 [K04540]
GNG4 (102167388): guanine nucleotide-binding protein G(I)/G(S)/G(O) subunit gamma-4 [K04541]
GNG5 (102166994): guanine nucleotide-binding protein G(I)/G(S)/G(O) subunit gamma-5 [K04542]
GNG7 (100621275): guanine nucleotide-binding protein G(I)/G(S)/G(O) subunit gamma-7 [K04543]
GNG8 (100622520): guanine nucleotide-binding protein G(I)/G(S)/G(O) subunit gamma-8 isoform X1 [K04544]
GNG10 (100515992): guanine nucleotide-binding protein G(I)/G(S)/G(O) subunit gamma-10 isoform X1 [K04545]
GNG11 (100522202): guanine nucleotide-binding protein G(I)/G(S)/G(O) subunit gamma-11 [K04546]
GNG12 (100270820): guanine nucleotide-binding protein G(I)/G(S)/G(O) subunit gamma-12 [K04347]
GNG14 (100520008): uncharacterized LOC105372280 homolog [K04347]
GNG13 (100511870): guanine nucleotide-binding protein G(I)/G(S)/G(O) subunit gamma-13 [K04547]
GNGT1 (100519790): guanine nucleotide-binding protein G(T) subunit gamma-T1 isoform X1 [K04548]
100621431: uncharacterized protein LOC100621431 isoform X1 [K04549]
110255211: guanine nucleotide-binding protein G(I)/G(S)/G(O) subunit gamma-T2 isoform X2 [K04549]
COL4A2 (100153454): collagen alpha-2(IV) chain [K06237]
COL4A1 (100515336): LOW QUALITY PROTEIN: collagen alpha-1(IV) chain [K06237]
COL4A6 (100620724): LOW QUALITY PROTEIN: collagen alpha-6(IV) chain [K06237]
COL4A4 (100621403): LOW QUALITY PROTEIN: collagen alpha-4(IV) chain [K06237]
COL4A3 (100621504): LOW QUALITY PROTEIN: collagen alpha-3(IV) chain [K06237]
COL4A5 (100737091): collagen alpha-5(IV) chain isoform X1 [K06237]
LAMA2 (100154420): LOW QUALITY PROTEIN: laminin subunit alpha-2 [K05637]
LAMA1 (100625589): LOW QUALITY PROTEIN: laminin subunit alpha-1 [K05637]
LAMA3 (100511642): laminin subunit alpha-3 isoform X1 [K06240]
LAMA5 (110257482): laminin subunit alpha-5 isoform X1 [K06240]
LAMA4 (100154581): LOW QUALITY PROTEIN: laminin subunit alpha-4 [K06241]
LAMB1 (396707): LOW QUALITY PROTEIN: laminin subunit beta-1 [K05636]
LAMB2 (101101688): laminin subunit beta-2 [K06243]
LAMB3 (100736655): LOW QUALITY PROTEIN: laminin subunit beta-3 [K06244]
LAMB4 (100623759): LOW QUALITY PROTEIN: laminin subunit beta-4 [K06245]
LAMC1 (100514785): laminin subunit gamma-1 precursor [K05635]
LAMC2 (100624264): laminin subunit gamma-2 [K06246]
LAMC3 (100157958): LOW QUALITY PROTEIN: laminin subunit gamma-3 [K06247]
FN1 (397620): LOW QUALITY PROTEIN: fibronectin [K05717]
ITGA2 (397483): integrin alpha-2 precursor [K06481]
ITGA2B (397059): integrin alpha-IIb precursor [K06476]
ITGA3 (100517053): integrin alpha-3 [K06482]
ITGA6 (100158200): LOW QUALITY PROTEIN: integrin alpha-6 [K06485]
ITGAV (397285): integrin alpha-V precursor [K06487]
ITGB1 (397019): integrin beta-1 precursor [K05719]
PTK2 (102167153): focal adhesion kinase 1 isoform X1 [K05725; EC 2.7.10.2]
PIK3CD (100518131): phosphatidylinositol 4,5-bisphosphate 3-kinase catalytic subunit delta isoform isoform X1 [K00922; EC 2.7.1.153]
PIK3CA (100621789): phosphatidylinositol 4,5-bisphosphate 3-kinase catalytic subunit alpha isoform [K00922; EC 2.7.1.153]
PIK3CB (100622559): phosphatidylinositol 4,5-bisphosphate 3-kinase catalytic subunit beta isoform isoform X1 [K00922; EC 2.7.1.153]
PIK3R3 (100511937): phosphatidylinositol 3-kinase regulatory subunit gamma isoform X1 [K02649]
PIK3R2 (100739510): phosphatidylinositol 3-kinase regulatory subunit beta [K02649]
PIK3R1 (100623707): phosphatidylinositol 3-kinase regulatory subunit alpha isoform X2 [K02649]
PTEN (100156264): phosphatidylinositol 3,4,5-trisphosphate 3-phosphatase and dual-specificity protein phosphatase PTEN [K01110; EC 3.1.3.16, 3.1.3.48, 3.1.3.67]
NKX3-1 (100738625): homeobox protein Nkx-3.1 [K09348]
AKT1 (100126861): RAC-alpha serine/threonine-protein kinase [K04456; EC 2.7.11.1]
AKT3 (100513811): RAC-gamma serine/threonine-protein kinase [K04456; EC 2.7.11.1]
AKT2 (100127478): RAC-beta serine/threonine-protein kinase [K04456; EC 2.7.11.1]
CHUK (100135662): inhibitor of nuclear factor kappa-B kinase subunit alpha [K04467; EC 2.7.11.10]
IKBKB (100101471): inhibitor of nuclear factor kappa-B kinase subunit beta [K07209; EC 2.7.11.10]
IKBKG (100127355): NF-kappa-B essential modulator [K07210]
NFKBIA (406188): NF-kappa-B inhibitor alpha [K04734]
NFKB1 (751869): nuclear factor NF-kappa-B p105 subunit [K02580]
NFKB2 (100153829): nuclear factor NF-kappa-B p100 subunit isoform X1 [K04469]
RELA (100135665): transcription factor p65 [K04735]
PTGS2 (397590): prostaglandin G/H synthase 2 precursor [K11987; EC 1.14.99.1]
NOS2 (396859): nitric oxide synthase, inducible [K13241; EC 1.14.13.39]
BCL2 (100049703): apoptosis regulator Bcl-2 isoform X1 [K02161]
BIRC2 (100622859): baculoviral IAP repeat-containing protein 2 isoform X1 [K16060]
BIRC3 (100622590): LOW QUALITY PROTEIN: baculoviral IAP repeat-containing protein 3 [K16060]
XIAP (100037300): E3 ubiquitin-protein ligase XIAP [K04725; EC 2.3.2.27]
BIRC7 (110257375): baculoviral IAP repeat-containing protein 7 isoform X1 [K16061]
BCL2L1 (397536): bcl-2-like protein 1 [K04570]
TRAF1 (100627029): TNF receptor-associated factor 1 [K03172]
TRAF2 (100513840): TNF receptor-associated factor 2 [K03173; EC 2.3.2.27]
TRAF3 (100156979): TNF receptor-associated factor 3 isoform X1 [K03174]
TRAF4 (100518396): TNF receptor-associated factor 4 [K09848]
TRAF5 (396616): TNF receptor-associated factor 5 isoform X2 [K09849]
TRAF6 (396629): TNF receptor-associated factor 6 [K03175; EC 2.3.2.27]
MTOR (100127359): serine/threonine-protein kinase mTOR [K07203; EC 2.7.11.1]
RPS6KB1 (100127158): ribosomal protein S6 kinase beta-1 isoform X1 [K04688; EC 2.7.11.1]
RPS6KB2 (100512153): ribosomal protein S6 kinase beta-2 isoform X1 [K04688; EC 2.7.11.1]
BAD (100521065): LOW QUALITY PROTEIN: bcl2-associated agonist of cell death [K02158]
FOXO1 (397077): forkhead box protein O1 [K07201]
MDM2 (100125959): E3 ubiquitin-protein ligase Mdm2 [K06643; EC 2.3.2.27]
TP53 (397276): cellular tumor antigen p53 [K04451]
CDKN1B (397584): cyclin-dependent kinase inhibitor 1B [K06624]
CDKN1A (100152215): LOW QUALITY PROTEIN: cyclin-dependent kinase inhibitor 1 [K06625]
BCR (100157974): breakpoint cluster region protein isoform X1 [K08878; EC 2.7.11.1]
ABL1 (100524544): tyrosine-protein kinase ABL1 isoform X1 [K06619; EC 2.7.10.2]
CRK (100192444): adapter molecule crk [K04438]
CRKL (100525363): crk-like protein [K04438]
CBL (100518854): E3 ubiquitin-protein ligase CBL isoform X1 [K04707; EC 2.3.2.27]
STAT5A (397550): signal transducer and activator of transcription 5A [K11223]
STAT5B (397340): signal transducer and activator of transcription 5B [K11224]
PIM1 (100157844): serine/threonine-protein kinase pim-1 [K04702; EC 2.7.11.1]
PIM2 (100621339): serine/threonine-protein kinase pim-2 [K08806; EC 2.7.11.1]
KNG1 (396568): kininogen-1 isoform X2 [K03898]
EDN1 (396915): endothelin-1 preproprotein [K16366]
BDKRB1 (100127469): B1 bradykinin receptor [K03915]
BDKRB2 (110255240): B2 bradykinin receptor isoform X2 [K03916]
EDNRA (397457): endothelin-1 receptor precursor [K04197]
EDNRB (414911): endothelin B receptor precursor [K04198]
GNAQ (654405): guanine nucleotide-binding protein G(q) subunit alpha [K04634]
GNA11 (733588): guanine nucleotide-binding protein subunit alpha-11 [K04635]
